MapMan bin: Cell cycle organisation > mitosis and meiosis > sister chromatid separation > cohesin establishment
Species: Malus domestica
Database: MapMan bin assignment (PLAZA 5.0)
Identifier: 13.3.4.3
Parent bin: Cell cycle organisation > mitosis and meiosis > sister chromatid separation
Child terms with annotated genes: Cell cycle organisation > mitosis and meiosis > sister chromatid separation > cohesin establishment > cohesin cofactor (WAPL) (3); Cell cycle organisation > mitosis and meiosis > sister chromatid separation > cohesin establishment > cohesin cofactor (PDS5) (6); Cell cycle organisation > mitosis and meiosis > sister chromatid separation > cohesin establishment > N-acetyltransferase cohesin cofactor (CTF7) (3)

Cell cycle organisation > mitosis and meiosis > sister chromatid separation > cohesin establishment > cohesin cofactor (WAPL) (3):
MD05G1316600 MD09G1213100 MD10G1297100

Cell cycle organisation > mitosis and meiosis > sister chromatid separation > cohesin establishment > cohesin cofactor (PDS5) (6):
- MD05G1361800
- MD15G1038500
- MD15G1350300
- MD08G1057600
- MD17G1222300
- MD10G1339300

Cell cycle organisation > mitosis and meiosis > sister chromatid separation > cohesin establishment > N-acetyltransferase cohesin cofactor (CTF7) (3):
- MD10G1054000
- MD12G1039800
- MD14G1038400
